Pathway: Human papillomavirus infection - Camelus dromedarius (Arabian camel)
KEGG pathway cdk05165
Organism: Camelus dromedarius (Arabian camel) (Eukaryotes > Animals > Mammals > Artiodactyla)
Genes are placed on KEGG's reference pathway by orthology. The organism may not use every step.
Class: Human Diseases > Infectious disease: viral

Interactions and regulation (reference wiring, genes placed by orthology)
Key: -> activation, -| inhibition, => induced expression, =| repressed expression, --- binding, -+- dissociation, ..> indirect effect, -/- lost interaction, ... state change.
WNT1 group (WNT1, WNT2, WNT2B, WNT3, WNT3A, WNT4, WNT5A, WNT5B, WNT6, WNT7B, WNT7A, WNT8B, WNT8A, WNT9B, WNT9A, WNT10A, WNT10B, WNT11, WNT16) -> FZD1 group (FZD1, FZD7, FZD2, FZD3, FZD4, FZD8, FZD5, FZD6, FZD9, FZD10)
FZD1 group -> DVL3/DVL2/DVL1
DVL3/DVL2/DVL1 -| GSK3B
the complex of GSK3B + AXIN1/AXIN2 + APC/APC2 -| CTNNB1
the complex of PARD6B/PARD6A/PARD6G + PRKCI/PRKCZ + CDC42 + 105099564 [PARD3] --- the complex of MAGI1 + PTEN
UBE3A -| the complex of CRB3 + PATJ + PALS1; the complex of MAGI1 + PTEN; the complex of SCRIB + DLG1/DLG2/DLG3 + LLGL1/LLGL2
TLR3 -> TICAM1
TICAM1 -> TRAF3
TRAF3 -> the complex of IKBKE + TBK1
the complex of IKBKE + TBK1 -> IRF3
IRF3 => IFNB1
UBE3A -> CTNNB1
CTNNB1 --- TERT
TERT --- TCF7/TCF7L1/TCF7L2
EP300/CREBBP -> TP53
TADA3 -> TP53
VWF group (VWF, THBS1, THBS4, THBS3, THBS2, COMP, FN1, COL1A2, COL1A1, COL2A1, COL4A4, COL4A3, COL4A2, COL4A1, COL4A6, COL4A5, COL6A5, COL6A1, COL6A2, COL6A3, COL9A1, COL9A3, COL9A2, LAMA2, LAMA1, LAMA3, LAMA5, LAMA4, LAMB1, LAMB2, LAMB3, LAMB4, LAMC1, LAMC2, LAMC3, CHAD, RELN, SPP1, VTN, TNXB, TNR, TNN, TNC, IBSP, 105088769 [COL6A], 105088773 [COL6A]) -> the complex of ITGA1 group (ITGA1, ITGA2, ITGA2B, ITGA3, ITGA4, ITGA5, ITGA6, ITGA8, ITGA9, ITGA10, ITGA11, ITGAV, 105106632 [ITGA7]) + ITGB1 group (ITGB1, ITGB3, ITGB4, ITGB5, ITGB6, ITGB7, ITGB8) + PTK2
TNF -> TNFRSF1A
FASLG -> FAS
FAS -> FADD
FADD -> CASP8
CASP8 -> CASP3
TRADD -> FADD
PTK2 -> PXN
PTEN -| Phosphatidylinositol-3,4,5-trisphosphate
Phosphatidylinositol-3,4,5-trisphosphate -> AKT2/AKT3/AKT1
AKT2/AKT3/AKT1 -| the complex of TSC1 + TSC2; FOXO1
AKT2/AKT3/AKT1 -| BAD; GSK3B (phosphorylation)
AKT2/AKT3/AKT1 -> IKBKG/CHUK/IKBKB; MDM2 (phosphorylation)
AKT2/AKT3/AKT1 -> VEGFA (indirect effect)
the complex of TSC1 + TSC2 -| RHEB
RHEB -> MTOR
MTOR -> RPS6KB1/RPS6KB2 (phosphorylation)
MTOR -| EIF4EBP1 (phosphorylation)
IKBKG/CHUK/IKBKB -> NFKB1/RELA (indirect effect)
GSK3B -| CCND1 (phosphorylation)
FOXO1 => CDKN1B; CDKN1A
CDKN1A -| the complex of CDK2 + CCNE2/CCNE1
the complex of CDK2 + CCNE2/CCNE1 -> RB1/RBL1/RBL2
RB1/RBL1/RBL2 -+- E2F1
E2F1 => CCNA2/CCNA1; CCNE2/CCNE1
CDKN1B -| the complex of CDK4/CDK6 + CCND1/CCND2/CCND3; the complex of CDK2 + CCNE2/CCNE1
the complex of CDK4/CDK6 + CCND1/CCND2/CCND3 -> RB1/RBL1/RBL2
MDM2 -| TP53
UBE3A -| the complex of TSC1 + TSC2 (phosphorylation)
PPP2CA group (PPP2CA, PPP2CB, PPP2R1A, PPP2R1B, PPP2R2C, PPP2R2B, PPP2R2A, PPP2R3A, PPP2R3C, PPP2R3B, PPP2R5E, PPP2R5D, PPP2R5A, PPP2R5B, PPP2R5C) -| AKT2/AKT3/AKT1
UBE3A -| TP53
TP53 => CDKN1B; CDKN1A
PSMC1 -> RB1/RBL1/RBL2
PDGFRB -> PIK3CA group (PIK3CA, PIK3CB, PIK3CD, PIK3R1, PIK3R3, PIK3R2); GRB2
PIK3CA group -> Phosphatidylinositol-3,4,5-trisphosphate
GRB2 -> SOS2/SOS1
SOS2/SOS1 -> HRAS/KRAS/NRAS
HRAS/KRAS/NRAS -> RAF1
RAF1 -> MAP2K1/MAP2K2 (phosphorylation)
MAP2K1/MAP2K2 -> MAPK1/MAPK3 (phosphorylation)
EGF -> EGFR
EGFR -> GRB2
EGFR => PTGS2
EGFR -> PIK3CA group (indirect effect)
PTGS2 -> Prostaglandin E2
ATP6V1A group (ATP6V1A, ATP6V1B1, ATP6V1B2, ATP6V1C1, ATP6V1C2, ATP6V1D, ATP6V1E1, ATP6V1E2, ATP6V1F, ATP6V1G2, ATP6V1G3, ATP6V1G1, ATP6V1H, ATP6V0A1, ATP6V0A4, ATP6V0A2, TCIRG1, ATP6V0D1, ATP6V0D2, ATP6V0E2, ATP6V0E1, ATP6V0C, ATP6V0B, ATP6AP1) -| EGFR
UBE3A -| NFX1
NFX1 =| TERT
the complex of HDAC1/HDAC2 + CHD4 -| IRF1
IRF1 => IFNB1
Prostaglandin E2 -> PTGER4
PTGER4 -> GNAS/105095655 [GNAS]
GNAS/105095655 [GNAS] -> 3',5'-Cyclic AMP (indirect effect)
3',5'-Cyclic AMP -> PRKACB/PRKACA
PRKACB/PRKACA -> CREB1 group (CREB1, CREB3L4, CREB3L2, CREB3, CREB3L3, CREB3L1, CREB5)
PRKACB/PRKACA -| BAX (phosphorylation)
CREB1 group => PTGER4
IFNB1 group (IFNB1, 105095932 [IFNA], 105105457 [IFNA], 105105461 [IFNA], 105105541 [IFNA], 116152603 [IFNA], 116152604 [IFNA]) -> the complex of IFNAR1 + IFNAR2
the complex of IFNAR1 + IFNAR2 -> STAT2
the complex of IFNAR1 + IFNAR2 --- JAK1; TYK2
STAT2 --- STAT1
STAT1 --- STAT2
IRF9 --- the complex of STAT1 + STAT2
the complex of STAT1 + STAT2 => EIF2AK2; OASL; MX1/MX2/116147133 [MX]; ISG15
JAG1 -> NOTCH1 group (NOTCH1, NOTCH2, NOTCH3, NOTCH4)
MFNG/RFNG/LFNG -| NOTCH1 group
the complex of NFX1 + PSEN1 => NOTCH1 group (indirect effect)
the complex of NOTCH1 group + RBPJL/RBPJ + MAML3 group (MAML3, MAML2, MAML1, 116151573 [MAML]) => HES1 group (HES1, HES2, HES6, HES7, HES3, HES4, HES5); HEY1/HEY2/HEYL

Genes
WNT2 (105085323): protein Wnt-2 [K00182]
WNT2B (105102049): protein Wnt-2b isoform X1 [K00182]
WNT3 (105090437): proto-oncogene Wnt-3 isoform X2 [K00312]
WNT3A (105094160): protein Wnt-3a [K00312]
WNT4 (105088869): protein Wnt-4 [K00408]
WNT5A (105089783): protein Wnt-5a isoform X2 [K00444]
WNT5B (105102929): protein Wnt-5b [K00444]
WNT6 (105096131): LOW QUALITY PROTEIN: protein Wnt-6 [K00445]
WNT7B (105091978): protein Wnt-7b isoform X1 [K00572]
WNT7A (105093166): protein Wnt-7a [K00572]
WNT8B (105084321): protein Wnt-8b [K00714]
WNT8A (105090590): protein Wnt-8a [K00714]
PKM (105087293): pyruvate kinase PKM isoform X2 [K00873; EC 2.7.1.40]
PIK3CA (105085928): phosphatidylinositol 4,5-bisphosphate 3-kinase catalytic subunit alpha isoform [K00922; EC 2.7.1.153]
PIK3CB (105086305): phosphatidylinositol 4,5-bisphosphate 3-kinase catalytic subunit beta isoform [K00922; EC 2.7.1.153]
PIK3CD (105107003): phosphatidylinositol 4,5-bisphosphate 3-kinase catalytic subunit delta isoform [K00922; EC 2.7.1.153]
WNT9B (105090501): protein Wnt-9b [K01064]
WNT9A (105094161): protein Wnt-9a [K01064]
PTEN (105088956): phosphatidylinositol 3,4,5-trisphosphate 3-phosphatase and dual-specificity protein phosphatase PTEN [K01110; EC 3.1.3.16, 3.1.3.48, 3.1.3.67]
WNT10A (105096132): protein Wnt-10a [K01357]
WNT10B (105103814): protein Wnt-10b [K01357]
WNT11 (105097257): protein Wnt-11 isoform X1 [K01384]
WNT16 (105085333): protein Wnt-16 [K01558]
APC (105095381): adenomatous polyposis coli protein isoform X4 [K02085]
APC2 (105104128): LOW QUALITY PROTEIN: adenomatous polyposis coli protein 2 [K02085]
CDK4 (105100330): cyclin-dependent kinase 4 [K02089; EC 2.7.11.22]
CDK6 (105088747): cyclin-dependent kinase 6 isoform X2 [K02091; EC 2.7.11.22]
CTNNB1 (105084622): catenin beta-1 [K02105]
ATP6V1H (105097066): V-type proton ATPase subunit H isoform X1 [K02144]
ATP6V1A (105093200): V-type proton ATPase catalytic subunit A [K02145; EC 7.1.2.2]
ATP6V0D1 (105088444): V-type proton ATPase subunit d 1 [K02146]
ATP6V0D2 (105088499): V-type proton ATPase subunit d 2 [K02146]
ATP6V1B1 (105102115): V-type proton ATPase subunit B, kidney isoform isoform X1 [K02147]
ATP6V1B2 (105102893): V-type proton ATPase subunit B, brain isoform [K02147]
ATP6V1C1 (105090524): V-type proton ATPase subunit C 1 [K02148]
ATP6V1C2 (105091247): V-type proton ATPase subunit C 2 isoform X1 [K02148]
ATP6V1D (105086175): V-type proton ATPase subunit D [K02149]
ATP6V1E1 (105100739): V-type proton ATPase subunit E 1 [K02150]
ATP6V1E2 (105103567): V-type proton ATPase subunit E 2 [K02150]
ATP6V1F (105085369): V-type proton ATPase subunit F [K02151]
ATP6V1G2 (105087475): V-type proton ATPase subunit G 2 [K02152]
ATP6V1G3 (105090839): V-type proton ATPase subunit G 3 [K02152]
ATP6V1G1 (105103772): V-type proton ATPase subunit G 1 [K02152]
ATP6V0E2 (105085205): V-type proton ATPase subunit e 2 [K02153]
ATP6V0E1 (116148456): V-type proton ATPase subunit e 1 [K02153]
ATP6V0A1 (105090506): V-type proton ATPase 116 kDa subunit a isoform X1 [K02154]
ATP6V0A4 (105091627): V-type proton ATPase 116 kDa subunit a [K02154]
ATP6V0A2 (105094334): V-type proton ATPase 116 kDa subunit a isoform X1 [K02154]
TCIRG1 (105104407): V-type proton ATPase 116 kDa subunit a [K02154]
ATP6V0C (105099703): V-type proton ATPase 16 kDa proteolipid subunit isoform X1 [K02155]
AXIN1 (105098424): axin-1 isoform X1 [K02157]
BAD (105101547): bcl2-associated agonist of cell death isoform X1 [K02158]
BAX (105102890): apoptosis regulator BAX [K02159]
CASP3 (105084433): caspase-3 [K02187; EC 3.4.22.56]
CDK2 (105086385): cyclin-dependent kinase 2 isoform X1 [K02206; EC 2.7.11.22]
FZD2 (105094444): frizzled-2 [K02235]
FZD3 (105102079): frizzled-3 [K02329]
DVL3 (105085889): LOW QUALITY PROTEIN: segment polarity protein dishevelled homolog DVL-3 [K02353]
DVL2 (105103047): segment polarity protein dishevelled [K02353]
DVL1 (105105575): segment polarity protein dishevelled homolog DVL-1 isoform X1 [K02353]
FZD4 (105097946): frizzled-4 [K02354]
FADD (105104389): LOW QUALITY PROTEIN: FAS-associated death domain protein [K02373]
FZD8 (105093254): LOW QUALITY PROTEIN: frizzled-8 [K02375]
FZD5 (105093559): LOW QUALITY PROTEIN: frizzled-5 [K02375]
FZD6 (105090522): frizzled-6 [K02376]
FZD1 (105087377): LOW QUALITY PROTEIN: frizzled-1 [K02432]
FZD7 (105098968): frizzled-7 [K02432]
NFKB1 (105089560): nuclear factor NF-kappa-B p105 subunit isoform X1 [K02580]
NOTCH1 (105105795): neurogenic locus notch homolog protein 1 [K02599]
TCF7 (105090254): LOW QUALITY PROTEIN: transcription factor 7 [K02620]
PIK3R1 (105084758): phosphatidylinositol 3-kinase regulatory subunit alpha isoform X1 [K02649]
PIK3R3 (105092913): phosphatidylinositol 3-kinase regulatory subunit gamma isoform X2 [K02649]
PIK3R2 (105101867): phosphatidylinositol 3-kinase regulatory subunit beta isoform X1 [K02649]
HRAS (105105427): GTPase HRas isoform X1 [K02833]
FZD9 (105089729): frizzled-9 [K02842]
FZD10 (105092660): LOW QUALITY PROTEIN: frizzled-10 [K02842]
PSMC1 (105096017): 26S proteasome regulatory subunit 4 [K03062]
GSK3B (105090321): glycogen synthase kinase-3 beta isoform X1 [K03083; EC 2.7.11.26]
SOS2 (105091467): LOW QUALITY PROTEIN: son of sevenless homolog 2 [K03099]
SOS1 (105103654): son of sevenless homolog 1 isoform X1 [K03099]
TBPL2 (105091446): TATA box-binding protein-like protein 2 [K03120]
TBP (105093873): TATA-box-binding protein [K03120]
TBPL1 (105096361): TATA box-binding protein-like protein 1 isoform X2 [K03120]
TNF (105087473): tumor necrosis factor [K03156]
TNFRSF1A (105098228): tumor necrosis factor receptor superfamily member 1A isoform X1 [K03158]
TRADD (105088459): tumor necrosis factor receptor type 1-associated DEATH domain protein [K03171]
TRAF3 (105103454): TNF receptor-associated factor 3 isoform X1 [K03174]
WNT1 (105103785): proto-oncogene Wnt-1 [K03209]
PPP2R1A (105092005): serine/threonine-protein phosphatase 2A 65 kDa regulatory subunit A alpha isoform [K03456]
PPP2R1B (105094015): serine/threonine-protein phosphatase 2A 65 kDa regulatory subunit A beta isoform isoform X1 [K03456]
ATP6V0B (105090899): V-type proton ATPase 21 kDa proteolipid subunit isoform X1 [K03661]
ATP6AP1 (105106493): V-type proton ATPase subunit S1 [K03662]
VWF (105098230): von Willebrand factor [K03900]
105099564: partitioning defective protein 3 [K04237]
PTGER4 (105106911): prostaglandin E2 receptor EP4 subtype [K04261]
PRKACB (105095035): cAMP-dependent protein kinase catalytic subunit beta isoform X1 [K04345; EC 2.7.11.11]
PRKACA (105100776): cAMP-dependent protein kinase catalytic subunit alpha [K04345; EC 2.7.11.11]
PPP2R2C (105085129): protein phosphatase 2, regulatory subunit B, gamma isoform X1 [K04354]
PPP2R2B (105097761): serine/threonine-protein phosphatase 2A 55 kDa regulatory subunit B beta isoform isoform X2 [K04354]
PPP2R2A (105102343): serine/threonine-protein phosphatase 2A 55 kDa regulatory subunit B alpha isoform isoform X2 [K04354]
EGF (105089905): pro-epidermal growth factor isoform X1 [K04357]
EGFR (105105749): LOW QUALITY PROTEIN: epidermal growth factor receptor [K04361; EC 2.7.10.1]
GRB2 (105104642): growth factor receptor-bound protein 2 [K04364]
RAF1 (105093099): RAF proto-oncogene serine/threonine-protein kinase isoform X1 [K04366; EC 2.7.11.1]
MAP2K1 (105093267): dual specificity mitogen-activated protein kinase kinase 1 [K04368; EC 2.7.12.2]
MAP2K2 (105105302): dual specificity mitogen-activated protein kinase kinase 2 isoform X1 [K04369; EC 2.7.12.2]
MAPK1 (105095214): mitogen-activated protein kinase 1 [K04371; EC 2.7.11.24]
MAPK3 (105102769): mitogen-activated protein kinase 3 [K04371; EC 2.7.11.24]
PPP2CA (105090279): serine/threonine-protein phosphatase 2A catalytic subunit alpha isoform [K04382; EC 3.1.3.16]
PPP2CB (105095814): serine/threonine-protein phosphatase 2A catalytic subunit beta isoform [K04382; EC 3.1.3.16]
AXIN2 (105085712): axin-2 isoform X1 [K04385]
FASLG (105092770): tumor necrosis factor ligand superfamily member 6 [K04389]
FAS (105102832): tumor necrosis factor receptor superfamily member 6 isoform X1 [K04390]
CDC42 (105088868): cell division control protein 42 homolog isoform X1 [K04393]
CASP8 (105099181): caspase-8 [K04398; EC 3.4.22.61]
TP53 (105103011): cellular tumor antigen p53 [K04451]
AKT2 (105093393): RAC-beta serine/threonine-protein kinase isoform X1 [K04456; EC 2.7.11.1]
AKT3 (105099264): RAC-gamma serine/threonine-protein kinase isoform X3 [K04456; EC 2.7.11.1]
AKT1 (105104845): RAC-alpha serine/threonine-protein kinase isoform X1 [K04456; EC 2.7.11.1]
CHUK (105084316): inhibitor of nuclear factor kappa-B kinase subunit alpha isoform X1 [K04467; EC 2.7.11.10]
TCF7L1 (105104146): transcription factor 7-like 1 [K04490]
TCF7L2 (105091689): transcription factor 7-like 2 isoform X1 [K04491]
EP300 (105091909): histone acetyltransferase p300 [K04498; EC 2.3.1.48]
CREBBP (105099829): CREB-binding protein [K04498; EC 2.3.1.48]
CCND1 (105104393): LOW QUALITY PROTEIN: G1/S-specific cyclin-D1 [K04503]
PSEN1 (105086131): presenilin-1 isoform X1 [K04505; EC 3.4.23.-]
105095655: neuroendocrine secretory protein 55 [K04632]
GNAS (105095656): LOW QUALITY PROTEIN: guanine nucleotide-binding protein G(s) subunit alpha isoforms XLas [K04632]
THBS4 (105084831): thrombospondin-4 [K04659]
THBS3 (105088884): thrombospondin-3 isoform X1 [K04659]
THBS2 (105091818): thrombospondin-2 [K04659]
COMP (105101885): cartilage oligomeric matrix protein [K04659]
RBL1 (105085041): retinoblastoma-like protein 1 isoform X1 [K04681]
RPS6KB1 (105097829): ribosomal protein S6 kinase beta-1 isoform X1 [K04688; EC 2.7.11.1]
RPS6KB2 (105104425): ribosomal protein S6 kinase beta-2 isoform X1 [K04688; EC 2.7.11.1]
IRF9 (105102416): interferon regulatory factor 9 [K04693]
ATM (105096603): serine-protein kinase ATM isoform X1 [K04728; EC 2.7.11.1]
RELA (105102595): transcription factor p65 isoform X1 [K04735]
PDGFRB (105098486): platelet-derived growth factor receptor beta [K05089; EC 2.7.10.1]
IFNAR1 (105089868): interferon alpha/beta receptor 1 isoform X1 [K05130]
IFNAR2 (105089871): interferon alpha/beta receptor 2 [K05131]
TLR3 (105102386): toll-like receptor 3 [K05401]
TBK1 (105089261): serine/threonine-protein kinase TBK1 isoform X1 [K05410; EC 2.7.11.10]
IRF3 (105100198): interferon regulatory factor 3 isoform X1 [K05411]
105095932: interferon alpha-14-like [K05414]
105105457: LOW QUALITY PROTEIN: interferon alpha-1-like [K05414]
105105461: LOW QUALITY PROTEIN: interferon alpha-14-like [K05414]
105105541: interferon alpha-1-like [K05414]
116152603: interferon alpha-14-like [K05414]
116152604: interferon alpha-14-like [K05414]
IFNB1 (105095933): interferon beta [K05415]
VEGFA (105088633): vascular endothelial growth factor A [K05448]
MAGI1 (105095246): membrane-associated guanylate kinase, WW and PDZ domain-containing protein 1 isoform X4 [K05631]
LAMC1 (105096228): laminin subunit gamma-1 [K05635]
LAMB1 (105093058): laminin subunit beta-1 [K05636]
LAMA2 (105096330): laminin subunit alpha-2 isoform X1 [K05637]
LAMA1 (105099434): laminin subunit alpha-1 isoform X1 [K05637]
FN1 (105086605): fibronectin isoform X1 [K05717]
ITGB1 (105100650): integrin beta-1 isoform X1 [K05719]
PTK2 (105095121): focal adhesion kinase 1 isoform X1 [K05725; EC 2.7.10.2]
PXN (105102004): paxillin isoform X1 [K05760]
TICAM1 (105091750): TIR domain-containing adapter molecule 1 [K05842]
CREB1 (105093562): cyclic AMP-responsive element-binding protein 1 isoform X2 [K05870]
MFNG (105091974): beta-1,3-N-acetylglucosaminyltransferase manic fringe [K05948; EC 2.4.1.222]
RFNG (105102217): beta-1,3-N-acetylglucosaminyltransferase radical fringe isoform X1 [K05948; EC 2.4.1.222]
LFNG (105105769): beta-1,3-N-acetylglucosaminyltransferase lunatic fringe isoform X1 [K05948; EC 2.4.1.222]
JAG1 (105101195): jagged-1 [K06052]
RBPJL (105087818): recombining binding protein suppressor of hairless-like protein isoform X1 [K06053]
RBPJ (105096209): recombining binding protein suppressor of hairless isoform X3 [K06053]
HES1 (105101259): transcription factor HES-1 [K06054]
HES5 (116156867): LOW QUALITY PROTEIN: transcription factor HES-5 [K06055]
MAML3 (105087100): mastermind [K06061]
MAML2 (105087190): mastermind [K06061]
MAML1 (105100642): mastermind [K06061]
116151573: mastermind [K06061]
HDAC1 (105085792): histone deacetylase 1 [K06067; EC 3.5.1.98]
HDAC2 (105099222): histone deacetylase 2 [K06067; EC 3.5.1.98]
PRKCI (105085957): protein kinase C iota type [K06069; EC 2.7.11.13]
CRB3 (105091792): crumbs 3 [K06090]
PALS1 (105086176): MAGUK p55 subfamily member 5 [K06091]
PATJ (105096279): InaD-like protein [K06092]
PARD6B (105087881): partitioning defective 6 homolog beta [K06093]
PARD6A (105088438): partitioning defective 6 homolog alpha isoform X1 [K06093]
PARD6G (105103858): partitioning defective 6 homolog gamma isoform X1 [K06093]
LLGL1 (105100572): lethal(2) giant larvae protein homolog 1 isoform X1 [K06094]
LLGL2 (105104646): LLGL scribble cell polarity complex component 2 isoform X1 [K06094]
COL1A2 (105088734): collagen alpha-2(I) chain [K06236]
COL1A1 (105104820): collagen alpha-1(I) chain isoform X1 [K06236]
COL4A4 (105088289): collagen alpha-4(IV) chain isoform X1 [K06237]
COL4A3 (105088300): collagen alpha-3(IV) chain isoform X1 [K06237]
COL4A2 (105094076): LOW QUALITY PROTEIN: collagen alpha-2(IV) chain [K06237]
COL4A1 (105094080): collagen alpha-1(IV) chain [K06237]
COL4A6 (105095427): collagen alpha-6(IV) chain isoform X1 [K06237]
COL4A5 (105099555): collagen alpha-5(IV) chain isoform X2 [K06237]
105088769: collagen alpha-6(VI) chain-like isoform X1 [K06238]
COL6A5 (105088770): collagen alpha-5(VI) chain isoform X1 [K06238]
105088773: collagen alpha-4(VI) chain-like [K06238]
COL6A1 (105090586): LOW QUALITY PROTEIN: collagen alpha-1(VI) chain [K06238]
COL6A2 (105090598): LOW QUALITY PROTEIN: collagen alpha-2(VI) chain [K06238]
COL6A3 (105102875): collagen alpha-3(VI) chain isoform X3 [K06238]
LAMA3 (105086476): LOW QUALITY PROTEIN: laminin subunit alpha-3 [K06240]
LAMA5 (105095694): LOW QUALITY PROTEIN: laminin subunit alpha-5 [K06240]
LAMA4 (105099215): laminin subunit alpha-4 isoform X1 [K06241]
LAMB2 (105087776): laminin subunit beta-2 isoform X1 [K06243]
LAMB3 (105099347): laminin subunit beta-3 [K06244]
LAMB4 (105093059): LOW QUALITY PROTEIN: laminin subunit beta-4 [K06245]
LAMC2 (105096227): laminin subunit gamma-2 [K06246]
LAMC3 (105085161): laminin subunit gamma-3 isoform X1 [K06247]
CHAD (105097742): chondroadherin [K06248]
RELN (105093049): reelin [K06249; EC 3.4.21.-]
SPP1 (105091573): osteopontin [K06250]
VTN (105088189): vitronectin [K06251]
TNXB (105090860): tenascin-X isoform X1 [K06252]
TNR (105099963): tenascin-R [K06252]
TNN (105099990): tenascin-N isoform X1 [K06252]
TNC (105103745): tenascin isoform X7 [K06252]
IBSP (105091574): bone sialoprotein 2 [K06253]
ITGA2B (105094425): integrin alpha-IIb precursor [K06476]
ITGA1 (105084260): integrin alpha-1 isoform X2 [K06480]
ITGA2 (105084263): integrin alpha-2 [K06481]
ITGA3 (105104827): integrin alpha-3 isoform X1 [K06482]
ITGA4 (105098747): integrin alpha-4 isoform X1 [K06483]
ITGA5 (105101003): integrin alpha-5 isoform X1 [K06484]
ITGA6 (105091094): integrin alpha-6 isoform X1 [K06485]
ITGAV (105098976): integrin alpha-V precursor [K06487]
ITGB3 (105090426): integrin beta-3 isoform X1 [K06493]
ITGB4 (105104653): integrin beta-4 isoform X1 [K06525]
105106632: LOW QUALITY PROTEIN: integrin alpha-7-like [K06583]
ITGA8 (105096922): integrin alpha-8 [K06584]
ITGA9 (105090729): integrin alpha-9 [K06585]
ITGA10 (105105882): integrin alpha-10 isoform X1 [K06586]
ITGA11 (105087311): integrin alpha-11 [K06587]
ITGB5 (105090274): integrin beta-5 [K06588]
ITGB6 (105093695): integrin beta-6 isoform X1 [K06589]
ITGB7 (105094574): integrin beta-7 isoform X1 [K06590]
ITGB8 (105092896): integrin beta-8 [K06591]
RB1 (105101803): LOW QUALITY PROTEIN: retinoblastoma-associated protein [K06618]
CDKN1B (105094245): cyclin-dependent kinase inhibitor 1B [K06624]
CDKN1A (105101330): cyclin-dependent kinase inhibitor 1 isoform X2 [K06625]
CCNE2 (105085741): G1/S-specific cyclin-E2 [K06626]
CCNE1 (105096784): G1/S-specific cyclin-E1 [K06626]
CCNA2 (105093659): cyclin-A2 [K06627]
CCNA1 (105100862): cyclin-A1 [K06627]
ATR (105086328): serine/threonine-protein kinase ATR [K06640; EC 2.7.11.1]
MDM2 (105101086): E3 ubiquitin-protein ligase Mdm2 isoform X1 [K06643; EC 2.3.2.27]
105087478: patr class I histocompatibility antigen, B-1 alpha chain isoform X1 [K06751]
105087509: BOLA class I histocompatibility antigen, alpha chain BL3-7 isoform X1 [K06751]
105087511: LOW QUALITY PROTEIN: BOLA class I histocompatibility antigen, alpha chain BL3-7-like [K06751]
105104206: H-2 class I histocompatibility antigen, Q10 alpha chain-like [K06751]
116147754: LOW QUALITY PROTEIN: saoe class I histocompatibility antigen, A alpha chain-like [K06751]
116152169: class I histocompatibility antigen, Gogo-B*0201 alpha chain-like [K06751]
FOXO1 (105091004): LOW QUALITY PROTEIN: forkhead box protein O1 [K07201]
MTOR (105107024): serine/threonine-protein kinase mTOR isoform X1 [K07203; EC 2.7.11.1]
EIF4EBP1 (105089940): eukaryotic translation initiation factor 4E-binding protein 1 [K07205]
TSC1 (105085191): hamartin isoform X1 [K07206]
TSC2 (105099714): LOW QUALITY PROTEIN: tuberin [K07207]
RHEB (105098696): GTP-binding protein Rheb [K07208]
IKBKB (105086448): inhibitor of nuclear factor kappa-B kinase subunit beta [K07209; EC 2.7.11.10]
IKBKG (105106603): NF-kappa-B essential modulator isoform X1 [K07210]
IKBKE (105098613): inhibitor of nuclear factor kappa-B kinase subunit epsilon [K07211; EC 2.7.11.10]
KRAS (105100066): GTPase KRas isoform X1 [K07827]
NRAS (105089630): GTPase NRas [K07828]
COL9A1 (105085059): collagen alpha-1(IX) chain isoform X1 [K08131]
COL9A3 (105095699): LOW QUALITY PROTEIN: collagen alpha-3(IX) chain [K08131]
COL9A2 (105103374): collagen alpha-2(IX) chain [K08131]
105088938: LOW QUALITY PROTEIN: casein kinase I-like [K08957; EC 2.7.11.1]
CSNK1A1 (105097024): casein kinase I isoform X1 [K08957; EC 2.7.11.1]
CREB5 (105095833): cyclic AMP-responsive element-binding protein 5 isoform X1 [K09047]
CREB3L4 (105089327): cyclic AMP-responsive element-binding protein 3-like protein 4 isoform X1 [K09048]
CREB3L2 (105091622): cyclic AMP-responsive element-binding protein 3-like protein 2 [K09048]
CREB3 (105102288): cyclic AMP-responsive element-binding protein 3 [K09048]
CREB3L3 (105105303): cyclic AMP-responsive element-binding protein 3-like protein 3 isoform X1 [K09048]
CREB3L1 (105106926): cyclic AMP-responsive element-binding protein 3-like protein 1 [K09048]
HES2 (105100261): transcription factor HES-2 isoform X1 [K09087]
HES6 (105105763): LOW QUALITY PROTEIN: transcription cofactor HES-6 [K09087]
HES7 (116157679): transcription factor HES-7 isoform X1 [K09087]
HES3 (105104725): transcription factor HES-3 isoform X1 [K09088]
HES4 (105105613): transcription factor HES-4 [K09089]
HEY1 (105088532): hairy/enhancer-of-split related with YRPW motif protein 1 isoform X1 [K09091]
HEY2 (105096317): hairy/enhancer-of-split related with YRPW motif protein 2 [K09091]
HEYL (105103360): hairy/enhancer-of-split related with YRPW motif-like protein isoform X1 [K09091]
IRF1 (105090093): interferon regulatory factor 1 [K09444]
CCND2 (105091327): LOW QUALITY PROTEIN: G1/S-specific cyclin-D2 [K10151]
CCND3 (105086756): G1/S-specific cyclin-D3 isoform X1 [K10152]
TUBG2 (105090470): tubulin gamma-2 chain [K10389]
TUBG1 (105090471): tubulin gamma-1 chain [K10389]
UBE3A (105090788): ubiquitin-protein ligase E3A isoform X1 [K10587; EC 2.3.2.26]
UBR4 (105103982): E3 ubiquitin-protein ligase UBR4 isoform X1 [K10691; EC 2.3.2.27]
TERT (105102193): telomerase reverse transcriptase isoform X1 [K11126; EC 2.7.7.49]
JAK1 (105107124): tyrosine-protein kinase JAK1 [K11217; EC 2.7.10.2]
TYK2 (105087637): non-receptor tyrosine-protein kinase TYK2 isoform X1 [K11219; EC 2.7.10.2]
STAT1 (105088783): signal transducer and activator of transcription 1-alpha/beta isoform X2 [K11220]
STAT2 (105086362): signal transducer and activator of transcription 2 [K11221]
TADA3 (105093133): transcriptional adapter 3 [K11315]
PPP2R3A (105085282): serine/threonine-protein phosphatase 2A regulatory subunit B'' subunit alpha isoform X3 [K11583]
PPP2R3C (105094168): serine/threonine-protein phosphatase 2A regulatory subunit B'' subunit gamma isoform X1 [K11583]
PPP2R3B (105103741): serine/threonine-protein phosphatase 2A regulatory subunit B'' subunit beta isoform X1 [K11583]
PPP2R5E (105086205): serine/threonine-protein phosphatase 2A 56 kDa regulatory subunit epsilon isoform isoform X1 [K11584]
PPP2R5D (105088611): serine/threonine-protein phosphatase 2A 56 kDa regulatory subunit delta isoform [K11584]
PPP2R5A (105099311): serine/threonine-protein phosphatase 2A 56 kDa regulatory subunit alpha isoform [K11584]
PPP2R5B (105102628): serine/threonine-protein phosphatase 2A 56 kDa regulatory subunit beta isoform isoform X1 [K11584]
PPP2R5C (105105619): serine/threonine-protein phosphatase 2A 56 kDa regulatory subunit gamma isoform isoform X1 [K11584]
CHD4 (105098216): chromodomain-helicase-DNA-binding protein 4 [K11643; EC 5.6.2.-]
PTGS2 (105099289): prostaglandin G/H synthase 2 [K11987; EC 1.14.99.1]
DLG2 (105097680): discs large protein 2 [K12075]
DLG1 (105101276): disks large homolog 1 isoform X1 [K12076]
ISG15 (105105589): ubiquitin-like protein ISG15 [K12159]
NFX1 (105085576): transcriptional repressor NF-X1 isoform X1 [K12236]
NHERF1 (105104615): sodium/hydrogen exchange regulatory cofactor NHE-RF1 [K13365]
BCAP31 (105098705): B-cell receptor-associated protein 31 [K14009]
BAK1 (105101376): bcl-2 homologous antagonist/killer isoform X1 [K14021]
OASL (105101980): 2'-5'-oligoadenylate synthase-like protein [K14608]
MX1 (105105470): interferon-induced GTP-binding protein Mx [K14754]
MX2 (105106579): interferon-induced GTP-binding protein Mx [K14754]
116147133: interferon-induced GTP-binding protein Mx [K14754]
SCRIB (105105693): protein scribble [K16175]
EIF2AK2 (105105818): interferon-induced, double-stranded RNA-activated protein kinase [K16195; EC 2.7.11.1]
RBL2 (105097515): retinoblastoma-like protein 2 [K16332]
THBS1 (105096896): thrombospondin-1 [K16857]
E2F1 (105092697): LOW QUALITY PROTEIN: transcription factor E2F1 [K17454]
PRKCZ (105105552): protein kinase C zeta type isoform X1 [K18952; EC 2.7.11.13]
COL2A1 (105103802): collagen alpha-1(II) chain [K19719]
NOTCH2 (105089487): neurogenic locus notch homolog protein 2 [K20994]
NOTCH3 (105105157): neurogenic locus notch homolog protein 3 [K20995]
NOTCH4 (105090858): neurogenic locus notch homolog protein 4 isoform X1 [K20996]
DLG3 (105087977): discs large protein 3 [K21098]
